Glutathione metabolism in Solitalea canadensis DSM 3403

Class: Sulfur metabolism. Proteins placed by automatic annotation (unreviewed entries).

Member: gamma-glutamyltransferase (EC 2.3.2.2); glutathione gamma-glutamate hydrolase (EC 3.4.19.13). Genes: Solca_3145 (H8KNM5)
  an N-terminal (5-L-glutamyl)-[peptide] + an alpha-amino acid = 5-L-glutamyl amino acid + an N-terminal L-alpha-aminoacyl-[peptide] [RHEA:23904]
  an S-substituted glutathione + H2O = an S-substituted L-cysteinylglycine + L-glutamate [RHEA:59468]
  glutathione + H2O = L-cysteinylglycine + L-glutamate [RHEA:28807]
